MapMan bin: Nutrient uptake > metal homeostasis > iron > iron storage > iron transporter (VIT)
Species: Digitaria exilis
Database: MapMan bin assignment (PLAZA 5.0)
Identifier: 25.4.2.4.3
Parent bin: Nutrient uptake > metal homeostasis > iron > iron storage

Genes assigned to this bin (6):
- Dexi7A01G0009020
- Dexi7A01G0009030
- Dexi7B01G0009920
- Dexi2B01G0015870
- Dexi2A01G0016900
- Dexi7B01G0009930
